Organism: Morella rubra. Proteins placed by automatic annotation (unreviewed entries).

Member: protochlorophyllide reductase (EC 1.3.1.33). Genes: CJ030_MR4G021092 (A0A6A1VWB8)
  chlorophyllide a + NADP(+) = protochlorophyllide a + NADPH + H(+) [RHEA:11132]
Member: magnesium chelatase (EC 6.6.1.1). Genes: CJ030_MR2G011227 (A0A6A1WIQ9), CJ030_MR1G002466 (A0A6A1WNY6)
  protoporphyrin IX + Mg(2+) + ATP + H2O = Mg-protoporphyrin IX + ADP + phosphate + 3 H(+) [RHEA:13961]
Member: glutamate-1-semialdehyde 2,1-aminomutase (EC 5.4.3.8). Genes: CJ030_MR4G008760 (A0A6A1VWZ5)
  (S)-4-amino-5-oxopentanoate = 5-aminolevulinate [RHEA:14265]
Member: magnesium-protoporphyrin IX monomethyl ester (oxidative) cyclase (EC 1.14.13.81). Genes: CJ030_MR3G009432 (A0A6A1WA96)
  Mg-protoporphyrin IX 13-monomethyl ester + 3 NADPH + 3 O2 + 2 H(+) = 3,8-divinyl protochlorophyllide a + 3 NADP(+) + 5 H2O [RHEA:33235]
Member: 3,8-divinyl protochlorophyllide a 8-vinyl-reductase (NADPH) (EC 1.3.1.75). Genes: CJ030_MR5G017314 (A0A6A1VME7)
  protochlorophyllide a + NADP(+) = 3,8-divinyl protochlorophyllide a + NADPH + H(+) [RHEA:48884]
Other members. Genes: CJ030_MR0G001496 (A0A6A1UMZ8)

Pathway: chlorophyll biosynthesis (porphyrin-containing compound metabolism) in Morella rubra.
